Secondary metabolism > phenolics > flavonoid biosynthesis > anthocyanidins > leucoanthocyanidin reductase
Helianthus annuus, MapMan bin assignment (PLAZA 5.0)

Identifier: 9.2.2.10.4
Parent bin: Secondary metabolism > phenolics > flavonoid biosynthesis > anthocyanidins

Genes assigned to this bin (1):
- HanXRQChr02g0043371
